(S)-3-hydroxy-3-methylglutaryl-CoA degradation in Magnusiomyces paraingens

Class: Metabolic intermediate metabolism. Proteins placed by automatic annotation (unreviewed entries).

Sub-pathway: acetoacetate from (S)-3-hydroxy-3-methylglutaryl-CoA
Step 1 of 1: hydroxymethylglutaryl-CoA lyase (EC 4.1.3.4). Genes: SAPINGB_P005643 (A0A5E8C0X5)
  (3S)-3-hydroxy-3-methylglutaryl-CoA = acetoacetate + acetyl-CoA [RHEA:24404]
